Organism: Mitsuaria 7, genome GCF_001653795.1 (Betaproteobacteria); 7 of 12 orthologous groups of one pathway present.

- ribA, GTP cyclohydrolase II (COG0807; EC 3.5.4.25): ABE85_RS05970 (WP_067271181.1, 373 aa), ABE85_RS24455 (WP_067280989.1, 207 aa)
- RibD1, Diaminohydroxyphosphoribosylaminopyrimidine deaminase (COG0117; EC 3.5.4.26): ABE85_RS05975 (WP_067281995.1, 364 aa)
- RibD2, 5-amino-6-(5-phosphoribosylamino)uracil reductase (COG1985; EC 1.1.1.193): ABE85_RS05975 (WP_067281995.1, 364 aa)
- RibB, 3,4-dihydroxy-2-butanone 4-phosphate synthase (COG0108; EC 4.1.99.12): ABE85_RS05970 (WP_067271181.1, 373 aa)
- RibE, 6,7-dimethyl-8-ribityllumazine synthase (COG0054; EC 2.5.1.78): ABE85_RS05965 (WP_067271179.1, 154 aa), ABE85_RS23425 (WP_067280475.1, 163 aa)
- RibC, Riboflavin synthase (COG0307; EC 2.5.1.9): ABE85_RS12710 (WP_067274841.1, 228 aa)
- RibF1, FAD synthase (COG0196; EC 2.7.7.2): ABE85_RS03110 (WP_067269960.1, 358 aa)
Not found in this genome: gch3 (COG2429), ArfB (COG1402), RibCA (COG1731), RifK (COG1339), RibL (COG0615)

Pathway or system: Riboflavin/FAD biosynthesis.
